# heroin pharmacokinetics pathway

Organism: Mus musculus
Source: Rat Genome Database Pathway Ontology annotations
Evidence codes: ISO sequence orthology

The pathway of processing - absorption, distribution, metabolism or elimination - of heroin. Genetic variations can result in changes in the availability of the drug.

Genes annotated directly: ISO from SMPDB (4):
- Ces2h (carboxylesterase 2H)
- Ces1d (carboxylesterase 1D)
- Bche (butyrylcholinesterase)
- Oprm1 (opioid receptor, mu 1)

Identifier: PW:0002559
Parent terms: is a heroin drug pathway
